RNA biosynthesis > organelle machinery > transcriptional regulation
Zostera marina, MapMan bin assignment (PLAZA 5.0)

Identifier: 15.6.2
Parent bin: RNA biosynthesis > organelle machinery
Child terms with annotated genes: RNA biosynthesis > organelle machinery > transcriptional regulation > basal transcription factor (Sigma) (5); RNA biosynthesis > organelle machinery > transcriptional regulation > transcription factor (mTERF) (27)

RNA biosynthesis > organelle machinery > transcriptional regulation > basal transcription factor (Sigma) (5):
Zosma06g26060, Zosma01g12950, Zosma04g00620, Zosma05g01000, Zosma06g01080

RNA biosynthesis > organelle machinery > transcriptional regulation > transcription factor (mTERF) (27):
- Zosma01g01780
- Zosma01g21980
- Zosma01g39380
- Zosma02g01000
- Zosma02g13090
- Zosma02g17980
- Zosma02g18040
- Zosma02g21070
- Zosma02g23940
- Zosma02g23950
- Zosma02g24170
- Zosma02g24180
- Zosma03g01990
- Zosma03g04810
- Zosma03g06970
- Zosma03g18290
- Zosma03g20320
- Zosma03g33210
- Zosma04g06780
- Zosma04g07250
- Zosma05g07160
- Zosma05g18220
- Zosma05g31360
- Zosma06g02530
- Zosma06g04900
- Zosma06g11280
- Zosma07g03640
